# Cell cycle organisation > cell cycle control > cyclin-dependent regulation > cyclin activities > cyclin (CYCD)

Organism: Hordeum vulgare
Source: MapMan bin assignment (PLAZA 5.0)

Genes assigned to this bin (10):
- Horvu_MOREX_2H01G201700
- Horvu_MOREX_2H01G278700
- Horvu_MOREX_4H01G088600
- Horvu_MOREX_4H01G180100
- Horvu_MOREX_4H01G399100
- Horvu_MOREX_5H01G111800
- Horvu_MOREX_5H01G275800
- Horvu_MOREX_5H01G340900
- Horvu_MOREX_5H01G405400
- Horvu_MOREX_6H01G482600

Identifier: 13.1.1.1.4
Parent bin: Cell cycle organisation > cell cycle control > cyclin-dependent regulation > cyclin activities
